One subsystem of EMBL GEMs Carnobacterium pleistocenium FTR1, a genome-scale metabolic model of Carnobacterium pleistocenium FTR1: 6 reactions and 3 genes.
The model file names no subsystems; reactions are grouped by the subsystem or pathway that their identifiers have in BiGG, VMH, KEGG or MetaCyc, so a group may be only a fragment of its pathway.

1. Mevalonate kinase  atp, EC 2.7.1.36
   ATP + R Mevalonate → ADP + H+ + R 5 Phosphomevalonate  (cytosol)
   Genes: WP_035051611.1

2. Phosphomevalonate kinase, EC 2.7.4.2
   ATP + R 5 Phosphomevalonate → ADP + R 5 Diphosphomevalonate  (cytosol)
   Genes: WP_035051606.1

3. Diphosphomevalonate decarboxylase, EC 4.1.1.33
   ATP + R 5 Diphosphomevalonate → ADP + CO2 + Isopentenyl diphosphate + Phosphate  (cytosol)
   Genes: WP_035051609.1

4. Mevalonate kinase  ctp, EC 2.7.1.36
   CTP + R Mevalonate → CDP + H+ + R 5 Phosphomevalonate  (cytosol)
   Genes: WP_035051611.1

5. Mevalonate kinase  gtp, EC 2.7.1.36
   GTP + R Mevalonate → GDP + H+ + R 5 Phosphomevalonate  (cytosol)
   Genes: WP_035051611.1

6. Mevalonate kinase  utp, EC 2.7.1.36
   UTP + R Mevalonate → H+ + UDP + R 5 Phosphomevalonate  (cytosol)
   Genes: WP_035051611.1

Genes: WP_035051609.1, WP_035051611.1, WP_035051606.1

Subsystem: Sterol Biosynthesis